A KEGG organism pathway
Organism: Trichechus manatus latirostris (Florida manatee) (Eukaryotes > Animals > Mammals > other Eutheria)
Projected from a reference pathway through KEGG orthologs, so not all of it need apply to this organism.

[Interactions and regulation (reference wiring, genes placed by orthology)]
* L-Glutamate is linked to GRM1/GRM5, GRM2 group (GRM2, GRM3, GRM4, GRM6, GRM7, GRM8), GRIN3A group (GRIN3A, GRIN3B, GRIN1, GRIN2A, GRIN2B, GRIN2C, GRIN2D), GRIA1 group (GRIA1, GRIA2, GRIA3, GRIA4), GRIK2 group (GRIK2, GRIK3, GRIK4, GRIK5) and SLC1A1 group (SLC1A1, SLC1A2, SLC1A3, SLC1A6, SLC1A7) (relation type not given).
* GRM1/GRM5 activates 101347192 [GNAQ] and GNAS/101348142 [GNAS].
* 101347192 [GNAQ] activates PLCB3 group (PLCB3, PLCB2, PLCB1, PLCB4).
* PLCB3 group is linked to PRKCA/PRKCB/PRKCG via Diacylglycerol.
* GNAS/101348142 [GNAS] activates ADCY1 group (ADCY1, ADCY2, ADCY3, ADCY5, ADCY6, ADCY7, ADCY8, ADCY9, ADCY4).
* ADCY1 group is linked to PRKACB/PRKACA via 3',5'-Cyclic AMP.
* GRM2 group activates GNB5 group (GNB5, GNAI2, GNAI1, GNAI3, GNAO1, GNB1, GNB2, GNB3, GNG3, GNG4, GNG5, GNG7, GNG10, GNG11, GNGT1, GNGT2, GNG13, GNG2, GNG12, GNG14, GNB4, GNG8).
* GNB5 group inhibits ADCY2 group (ADCY1, ADCY2, ADCY3, ADCY5, ADCY6, ADCY7, ADCY8, ADCY9, ADCY4, GABRR2, GABRR1).
* Calcium cation/Sodium cation is linked to GRIN3A group (relation type not given).
* Sodium cation is linked to GRIA1 group (relation type not given).
* L-Adrenaline/L-Noradrenaline is linked to ADRA1D/ADRA1B/ADRA1A, ADRB1/ADRB2, ADRA2A/ADRA2B and SLC6A2 (relation type not given).
* ADRA1D/ADRA1B/ADRA1A activates GNA11/101347192 [GNAQ].
* GNA11/101347192 [GNAQ] activates PLCB3 group.
* ADRA2A/ADRA2B activates GNB5 group.
* GNB5 group inhibits ADCY1 group.
* ADRB1/ADRB2 activates GNAS/101348142 [GNAS].
* L-Adrenaline/L-Noradrenaline is linked to SLC18A1/SLC18A2 (relation type not given).
* Sodium cation/Calcium cation is linked to GRIK2 group (relation type not given).
* L-Glutamate is linked to SLC17A6/SLC17A7/SLC17A8 (relation type not given).
* Histamine is linked to HRH1, HRH2 and HRH3 (relation type not given).
* HRH3 activates GNB5 group.
* HRH2 activates GNAS/101348142 [GNAS].
* HRH1 activates GNA11/101347192 [GNAQ].
* Histamine is linked to SLC18A1/SLC18A2 (relation type not given).
* 4-Aminobutanoate is linked to GABBR1/GABBR2, GABRR2 group (GABRR2, GABRR1, GABRA1, GABRA6, GABRA2, GABRA5, GABRA4, GABRA3, GABRB2, GABRB3, GABRB1, GABRD, GABRE, GABRG1, GABRG3, GABRG2, GABRP, GABRQ) and SLC6A1 group (SLC6A1, SLC6A11, SLC6A12, SLC6A13) (relation type not given).
* GABBR1/GABBR2 activates GNB5 group.
* Glycine is linked to GLRA1/GLRB/GLRA3 and SLC6A5/SLC6A9 (relation type not given).
* Cl- is linked to GLRA1/GLRB/GLRA3 (relation type not given).
* 4-Aminobutanoate is linked to SLC32A1 (relation type not given).
* ATP/ADP/UTP is linked to P2RY1 group (P2RY1, P2RY2, P2RY4, P2RY6, 101348104 [P2RY2]) (relation type not given).
* P2RY1 group activates GNA11/101347192 [GNAQ].
* Acetylcholine is linked to CHRM1/CHRM3/CHRM5, CHRM2/CHRM4 and CHRNA3 group (CHRNA3, CHRNA4, CHRNB2, CHRNB4, CHRNA6, 101347897 [CHRNA7]) (relation type not given).
* CHRM2/CHRM4 activates GNB5 group.
* CHRM1/CHRM3/CHRM5 activates GNA11/101347192 [GNAQ].
* Glycine is linked to SLC32A1 (relation type not given).
* ADP/UDP-glucose is linked to P2RY13/P2RY12/P2RY14 (relation type not given).
* P2RY13/P2RY12/P2RY14 activates GNB5 group.
* ATP is linked to P2RX2 group (P2RX2, P2RX1, P2RX3, P2RX5, P2RX6, 111821041 [P2RX4]) (relation type not given).
* ATP is linked to ADORA1/111821252 [ADORA3] (relation type not given).
* ADORA1/111821252 [ADORA3] activates GNAS/101348142 [GNAS].
* Adenosine is linked to ADORA2A/ADORA2B (relation type not given).
* ADORA2A/ADORA2B activates GNB5 group.
* Sodium cation/Calcium cation is linked to P2RX2 group (relation type not given).
* ACHE is linked to CHAT via Choline.
* CHAT is linked to SLC18A3 via Acetylcholine.
* Sodium cation/Calcium cation is linked to CHRNA3 group (relation type not given).
* POMC activates MC3R/MC4R.
* MC3R/MC4R activates GNAS/101348142 [GNAS].
* ATP is linked to SLC17A9 (relation type not given).
* Dopamine is linked to DRD1, DRD5, DRD2/DRD3/DRD4 and SLC6A3 (relation type not given).
* DRD1 activates 101347192 [GNAQ].
* DRD2/DRD3/DRD4 activates GNB5 group.
* GNB5 group inhibits ADCY5.
* DRD5 activates GNAL/GNAS/101348142 [GNAS].
* GNAL/GNAS/101348142 [GNAS] activates ADCY5.
* ADCY5 is linked to PRKACB/PRKACA via 3',5'-Cyclic AMP.
* Dopamine is linked to SLC18A1/SLC18A2 (relation type not given).
* AGRP inhibits MC3R/MC4R.
* POMC activates OGFR group (OGFR, OGFRL1, OPRD1, OPRK1, OPRL1, OPRM1).
* OGFR group activates GNB5 group.
* PDYN activates OGFR group.
* PENK activates OGFR group.
* PNOC activates OGFR group.
* TAC4/TAC1 activates TACR1.
* TACR1 activates GNA11/101347192 [GNAQ].
* Serotonin is linked to HTR2B/HTR2C/HTR2A, HTR4/HTR6/HTR7, HTR1E group (HTR1E, HTR1F, HTR1B, HTR1A, HTR1D, HTR5A), HTR3A group (HTR3A, HTR3C, HTR3B, 101340737 [HTR3], 101340996 [HTR3]) and SLC6A4 (relation type not given).
* HTR1E group activates GNB5 group.
* HTR4/HTR6/HTR7 activates GNAS/101348142 [GNAS].
* HTR2B/HTR2C/HTR2A activates GNA11/101347192 [GNAQ].
* TAC1 activates TACR2.
* TACR2 activates GNA11/101347192 [GNAQ].
* TAC3 activates TACR3.
* TACR3 activates GNA11/101347192 [GNAQ].
* Sodium cation is linked to HTR3A group (relation type not given).
* Serotonin is linked to SLC18A1/SLC18A2 (relation type not given).

[Genes]
* CHAT (101347293): choline O-acetyltransferase [K00623; EC 2.3.1.6]
* ACHE (101347790): acetylcholinesterase isoform X1 [K01049; EC 3.1.1.7]
* PRKCA (101348250): protein kinase C alpha type isoform X2 [K02677; EC 2.7.11.13]
* CHRM1 (101360696): muscarinic acetylcholine receptor M1 [K04129]
* CHRM2 (101349646): muscarinic acetylcholine receptor M2 [K04130]
* CHRM3 (101349109): muscarinic acetylcholine receptor M3 [K04131]
* CHRM4 (101345157): muscarinic acetylcholine receptor M4 [K04132]
* CHRM5 (101361367): muscarinic acetylcholine receptor M5 [K04133]
* ADRA1A (101353836): alpha-1A adrenergic receptor isoform X1 [K04135]
* ADRA1B (101344094): alpha-1B adrenergic receptor [K04136]
* ADRA1D (101359042): alpha-1D adrenergic receptor [K04137]
* ADRA2A (101343943): alpha-2A adrenergic receptor [K04138]
* ADRA2B (101346183): alpha-2B adrenergic receptor [K04139]
* ADRB1 (101347074): beta-1 adrenergic receptor [K04141]
* ADRB2 (101343539): beta-2 adrenergic receptor [K04142]
* DRD1 (101349260): D(1A) dopamine receptor [K04144]
* DRD2 (101349901): D(2) dopamine receptor isoform X1 [K04145]
* DRD3 (101353801): D(3) dopamine receptor isoform X1 [K04146]
* DRD4 (101352591): D(4) dopamine receptor [K04147]
* HRH1 (101354621): histamine H1 receptor [K04149]
* HRH2 (101348741): histamine H2 receptor [K04150]
* HRH3 (101358201): histamine H3 receptor [K04151]
* HTR1E (101345252): 5-hydroxytryptamine receptor 1E [K04153]
* HTR1F (101351302): 5-hydroxytryptamine receptor 1F [K04153]
* HTR1B (101354311): 5-hydroxytryptamine receptor 1B [K04153]
* HTR1A (101354328): 5-hydroxytryptamine receptor 1A [K04153]
* HTR1D (101360144): 5-hydroxytryptamine receptor 1D [K04153]
* HTR2B (101356432): 5-hydroxytryptamine receptor 2B [K04157]
* HTR2C (101356886): 5-hydroxytryptamine receptor 2C isoform X1 [K04157]
* HTR2A (101357713): 5-hydroxytryptamine receptor 2A [K04157]
* HTR4 (101344063): 5-hydroxytryptamine receptor 4 isoform X1 [K04160]
* HTR5A (101341814): 5-hydroxytryptamine receptor 5A [K04161]
* HTR6 (101347592): 5-hydroxytryptamine receptor 6 [K04162]
* HTR7 (101359419): 5-hydroxytryptamine receptor 7 [K04163]
* MC3R (101352425): melanocortin receptor 3 [K04201]
* MC4R (101345462): melanocortin receptor 4 [K04202]
* OPRD1 (101354257): delta-type opioid receptor [K04213]
* OPRK1 (101347159): kappa-type opioid receptor [K04214]
* OPRM1 (101348903): mu-type opioid receptor isoform X2 [K04215]
* OPRL1 (101357344): nociceptin receptor isoform X1 [K04216]
* TACR1 (101351290): substance-P receptor [K04222]
* TACR2 (101358264): substance-K receptor [K04223]
* TACR3 (101361528): neuromedin-K receptor [K04224]
* ADORA1 (101358747): adenosine receptor A1 [K04265]
* ADORA2A (101346688): adenosine receptor A2a [K04266]
* ADORA2B (101358749): adenosine receptor A2b [K04267]
* 111821252: adenosine receptor A3-like [K04268]
* 101348104: P2Y purinoceptor 2-like [K04269]
* P2RY2 (101353254): P2Y purinoceptor 2 isoform X2 [K04269]
* P2RY1 (101361782): P2Y purinoceptor 1 [K04270]
* P2RY4 (101355448): P2Y purinoceptor 4 [K04271]
* P2RY6 (101352382): P2Y purinoceptor 6 [K04272]
* P2RY12 (101341489): P2Y purinoceptor 12 [K04298]
* P2RY14 (105756419): P2Y purinoceptor 14 [K04299]
* PRKACB (101342638): cAMP-dependent protein kinase catalytic subunit beta isoform X1 [K04345; EC 2.7.11.11]
* PRKACA (101348995): cAMP-dependent protein kinase catalytic subunit alpha [K04345; EC 2.7.11.11]
* GNG12 (101351188): guanine nucleotide-binding protein G(I)/G(S)/G(O) subunit gamma-12 [K04347]
* GNG14 (111819060): putative guanine nucleotide-binding protein G(I)/G(S)/G(O) subunit gamma-14 [K04347]
* GNAO1 (101357613): guanine nucleotide-binding protein G(o) subunit alpha isoform X1 [K04534]
* GNB1 (101350742): guanine nucleotide-binding protein G(I)/G(S)/G(T) subunit beta-1 [K04536]
* GNB2 (101345319): guanine nucleotide-binding protein G(I)/G(S)/G(T) subunit beta-2 [K04537]
* GNB4 (101348280): guanine nucleotide-binding protein subunit beta-4 [K04538]
* GNB5 (101341327): guanine nucleotide-binding protein subunit beta-5 [K04539]
* GNG3 (101342107): guanine nucleotide-binding protein G(I)/G(S)/G(O) subunit gamma-3 [K04540]
* GNG4 (101357541): guanine nucleotide-binding protein G(I)/G(S)/G(O) subunit gamma-4 [K04541]
* GNG5 (101345326): guanine nucleotide-binding protein G(I)/G(S)/G(O) subunit gamma-5 [K04542]
* GNG7 (101347845): guanine nucleotide-binding protein G(I)/G(S)/G(O) subunit gamma-7 isoform X2 [K04543]
* GNG8 (111821467): guanine nucleotide-binding protein G(I)/G(S)/G(O) subunit gamma-8 [K04544]
* GNG10 (111819711): guanine nucleotide-binding protein G(I)/G(S)/G(O) subunit gamma-10 [K04545]
* GNG11 (101341777): guanine nucleotide-binding protein G(I)/G(S)/G(O) subunit gamma-11 [K04546]
* GNG13 (101351136): guanine nucleotide-binding protein G(I)/G(S)/G(O) subunit gamma-13 [K04547]
* GNGT1 (101342034): guanine nucleotide-binding protein G(T) subunit gamma-T1 [K04548]
* GNGT2 (101360148): guanine nucleotide-binding protein G(I)/G(S)/G(O) subunit gamma-T2 [K04549]
* GRM1 (101357087): metabotropic glutamate receptor 1 isoform X1 [K04603]
* GRM5 (101340926): metabotropic glutamate receptor 5 [K04604]
* GRM2 (101347798): metabotropic glutamate receptor 2 [K04605]
* GRM3 (101347015): metabotropic glutamate receptor 3 isoform X2 [K04606]
* GRM4 (101355156): metabotropic glutamate receptor 4 isoform X1 [K04607]
* GRM6 (101360965): LOW QUALITY PROTEIN: metabotropic glutamate receptor 6 [K04608]
* GRM7 (101343730): metabotropic glutamate receptor 7 isoform X1 [K04609]
* GRM8 (101356899): metabotropic glutamate receptor 8 [K04610]
* GABBR1 (101350753): gamma-aminobutyric acid type B receptor subunit 1 [K04615]
* GABBR2 (101360475): gamma-aminobutyric acid type B receptor subunit 2 [K04615]
* GNAI2 (101341952): guanine nucleotide-binding protein G(i) subunit alpha-2 isoform X1 [K04630]
* GNAI1 (101343271): guanine nucleotide-binding protein G(i) subunit alpha-1 [K04630]
* GNAI3 (101346092): guanine nucleotide-binding protein G(k) subunit alpha [K04630]
* 101348142: guanine nucleotide-binding protein G(s) subunit alpha [K04632]
* GNAS (101361837): guanine nucleotide-binding protein G(s) subunit alpha [K04632]
* GNAL (101346169): guanine nucleotide-binding protein G(olf) subunit alpha [K04633]
* 101347192: guanine nucleotide-binding protein G(q) subunit alpha [K04634]
* GNA11 (101345890): guanine nucleotide-binding protein subunit alpha-11 [K04635]
* CHRNA3 (101346694): neuronal acetylcholine receptor subunit alpha-3 [K04805]
* CHRNA4 (101342899): neuronal acetylcholine receptor subunit alpha-4 isoform X1 [K04806]
* CHRNA6 (101352902): neuronal acetylcholine receptor subunit alpha-6 isoform X1 [K04808]
* 101347897: neuronal acetylcholine receptor subunit alpha-7 [K04809]
* CHRNB2 (101360281): neuronal acetylcholine receptor subunit beta-2 [K04813]
* CHRNB4 (101356262): neuronal acetylcholine receptor subunit beta-4 [K04815]
* 101340737: LOW QUALITY PROTEIN: 5-hydroxytryptamine receptor 3E [K04819]
* 101340996: LOW QUALITY PROTEIN: 5-hydroxytryptamine receptor 3C-like [K04819]
* HTR3A (101350584): 5-hydroxytryptamine receptor 3A [K04819]
* HTR3C (101354442): 5-hydroxytryptamine receptor 3C [K04819]
* HTR3B (101359040): 5-hydroxytryptamine receptor 3B [K04819]
* SLC6A1 (101354376): sodium- and chloride-dependent GABA transporter 1 isoform X1 [K05034]
* SLC6A2 (101358293): sodium-dependent noradrenaline transporter [K05035]
* SLC6A3 (101341243): sodium-dependent dopamine transporter [K05036]
* SLC6A4 (101346050): sodium-dependent serotonin transporter isoform X1 [K05037]
* SLC6A5 (101355747): sodium- and chloride-dependent glycine transporter 2 [K05038]
* SLC6A9 (101357864): sodium- and chloride-dependent glycine transporter 1 isoform X1 [K05038]
* SLC6A11 (101354126): sodium- and chloride-dependent GABA transporter 3 [K05044]
* SLC6A12 (101356234): sodium- and chloride-dependent betaine transporter [K05045]
* SLC6A13 (101356477): sodium- and chloride-dependent GABA transporter 2 isoform X1 [K05046]
* GABRA1 (101340427): gamma-aminobutyric acid receptor subunit alpha-1 [K05175]
* GABRA6 (101341047): gamma-aminobutyric acid receptor subunit alpha-6 [K05175]
* GABRA2 (101341127): gamma-aminobutyric acid receptor subunit alpha-2 isoform X2 [K05175]
* GABRA5 (101345696): gamma-aminobutyric acid receptor subunit alpha-5 [K05175]
* GABRA4 (101353118): gamma-aminobutyric acid receptor subunit alpha-4 isoform X1 [K05175]
* GABRA3 (101357014): gamma-aminobutyric acid receptor subunit alpha-3 [K05175]
* GABRB2 (101341299): gamma-aminobutyric acid receptor subunit beta-2 isoform X1 [K05181]
* GABRB3 (101345955): gamma-aminobutyric acid receptor subunit beta-3 isoform X1 [K05181]
* GABRB1 (101352857): gamma-aminobutyric acid receptor subunit beta-1 [K05181]
* GABRD (101350488): gamma-aminobutyric acid receptor subunit delta [K05184]
* GABRE (101358813): gamma-aminobutyric acid receptor subunit epsilon [K05185]
* GABRG1 (101340674): gamma-aminobutyric acid receptor subunit gamma-1 [K05186]
* GABRG3 (101345191): gamma-aminobutyric acid receptor subunit gamma-3 [K05186]
* GABRG2 (101361839): gamma-aminobutyric acid receptor subunit gamma-2 isoform X1 [K05186]
* GABRP (101356184): gamma-aminobutyric acid receptor subunit pi isoform X1 [K05189]
* GABRR2 (101349332): gamma-aminobutyric acid receptor subunit rho-2 [K05190]
* GABRR1 (101349588): gamma-aminobutyric acid receptor subunit rho-1 isoform X3 [K05190]
* GABRQ (101359083): gamma-aminobutyric acid receptor subunit theta [K05192]
* GLRA1 (101353025): glycine receptor subunit alpha-1 isoform X1 [K05193]
* GLRA3 (101341960): glycine receptor subunit alpha-3 [K05195]
* GLRB (101358602): glycine receptor subunit beta [K05196]
* GRIA1 (101351830): glutamate receptor 1 isoform X1 [K05197]
* GRIA2 (101358855): glutamate receptor 2 isoform X1 [K05198]
* GRIA3 (101345464): glutamate receptor 3 isoform X1 [K05199]
* GRIA4 (101354195): glutamate receptor 4 [K05200]
* GRIK2 (101348335): glutamate receptor ionotropic, kainate 2 isoform X1 [K05202]
* GRIK3 (101340890): glutamate receptor ionotropic, kainate 3 [K05203]
* GRIK4 (101361210): glutamate receptor ionotropic, kainate 4 [K05204]
* GRIK5 (101360805): glutamate receptor ionotropic, kainate 5 [K05205]
* GRIN1 (101349517): glutamate receptor ionotropic, NMDA 1 isoform X1 [K05208]
* GRIN2A (101353799): glutamate receptor ionotropic, NMDA 2A isoform X1 [K05209]
* GRIN2B (101340402): glutamate receptor ionotropic, NMDA 2B [K05210]
* GRIN2C (101355341): glutamate receptor ionotropic, NMDA 2C [K05211]
* GRIN2D (101358510): glutamate receptor ionotropic, NMDA 2D [K05212]
* GRIN3A (101355075): glutamate receptor ionotropic, NMDA 3A [K05213]
* GRIN3B (101349451): LOW QUALITY PROTEIN: glutamate receptor ionotropic, NMDA 3B [K05214]
* P2RX1 (101354076): P2X purinoceptor 1 [K05215]
* P2RX2 (101358869): P2X purinoceptor 2 [K05216]
* P2RX3 (101357425): P2X purinoceptor 3 [K05217]
* 111821041: P2X purinoceptor 4-like [K05218]
* P2RX5 (101344030): P2X purinoceptor 5 isoform X5 [K05219]
* P2RX6 (101350747): P2X purinoceptor 6 [K05221]
* POMC (101350203): pro-opiomelanocortin [K05228]
* AGRP (101358990): agouti related protein [K05231]
* TAC1 (101358261): tachykinin 1 [K05239]
* TAC3 (101355873): tachykinin 3 [K05240]
* TAC4 (101353239): tachykinin 4 [K05241]
* SLC1A1 (101358388): excitatory amino acid transporter 3 [K05612]
* SLC1A2 (101342968): excitatory amino acid transporter 2 isoform X1 [K05613]
* SLC1A3 (101348893): excitatory amino acid transporter 1 isoform X1 [K05614]
* SLC1A6 (101357738): excitatory amino acid transporter 4 [K05617]
* SLC1A7 (101355583): excitatory amino acid transporter 5 isoform X1 [K05618]
* DRD5 (101357326): D(1B) dopamine receptor [K05840]
* PLCB3 (101344242): 1-phosphatidylinositol 4,5-bisphosphate phosphodiesterase beta-3 [K05858; EC 3.1.4.11]
* PLCB2 (101349967): 1-phosphatidylinositol 4,5-bisphosphate phosphodiesterase beta-2 isoform X1 [K05858; EC 3.1.4.11]
* PLCB1 (101352296): 1-phosphatidylinositol 4,5-bisphosphate phosphodiesterase beta-1 isoform X1 [K05858; EC 3.1.4.11]
* PLCB4 (101361375): 1-phosphatidylinositol 4,5-bisphosphate phosphodiesterase beta-4 [K05858; EC 3.1.4.11]
* GNB3 (101355136): guanine nucleotide-binding protein G(I)/G(S)/G(T) subunit beta-3 [K07825]
* GNG2 (101352593): guanine nucleotide-binding protein G(I)/G(S)/G(O) subunit gamma-2 isoform X1 [K07826]
* ADCY1 (101354868): adenylate cyclase 1 [K08041; EC 4.6.1.1]
* ADCY2 (101360334): adenylate cyclase 2 [K08042; EC 4.6.1.1]
* ADCY3 (101349290): adenylate cyclase 3 [K08043; EC 4.6.1.1]
* ADCY4 (101350438): adenylate cyclase 4 [K08044; EC 4.6.1.1]
* ADCY5 (101346041): adenylate cyclase 5 [K08045; EC 4.6.1.1]
* ADCY6 (101349243): adenylate cyclase 6 [K08046; EC 4.6.1.1]
* ADCY7 (101341715): adenylate cyclase 7 [K08047; EC 4.6.1.1]
* ADCY8 (101350704): adenylate cyclase 8 [K08048; EC 4.6.1.1]
* ADCY9 (101344705): adenylate cyclase 9 [K08049; EC 4.6.1.1]
* SLC18A1 (101346156): LOW QUALITY PROTEIN: chromaffin granule amine transporter [K08155]
* SLC18A2 (101351670): synaptic vesicular amine transporter isoform X1 [K08155]
* P2RY13 (105756418): P2Y purinoceptor 13 [K08388]
* SLC17A6 (101346023): vesicular glutamate transporter 2 [K12302]
* SLC17A7 (101351780): vesicular glutamate transporter 1 isoform X1 [K12302]
* SLC17A8 (101357956): vesicular glutamate transporter 3 isoform X3 [K12302]
* SLC17A9 (101344184): solute carrier family 17 member 9 [K12303]
* SLC5A7 (101355489): high affinity choline transporter 1 [K14387]
* SLC18A3 (101341783): vesicular acetylcholine transporter [K14636]
* SLC32A1 (101361059): vesicular inhibitory amino acid transporter [K15015]
* PDYN (101361630): proenkephalin-B [K15840]
* PENK (101351840): proenkephalin-A [K18832]
* PRKCB (101356454): classical protein kinase C beta type [K19662; EC 2.7.11.13]
* PRKCG (101351254): classical protein kinase C gamma type [K19663; EC 2.7.11.13]
* PNOC (101357312): prepronociceptin [K25696]
* OGFR (101356936): opioid growth factor receptor [K27951]
* OGFRL1 (101359478): opioid growth factor receptor-like protein 1 isoform X2 [K27951]

The pathway described above: Neuroactive ligand signaling - Trichechus manatus latirostris (Florida manatee)
KEGG pathway tmu04082
Class: Environmental Information Processing > Signaling molecules and interaction
